# DNA damage response > homologous recombination repair (HR) > Smc5-Smc6 complex > NSE2-SMC5-SMC6 subcomplex

Organism: Beta vulgaris subsp. vulgaris
Source: MapMan bin assignment (MapMan store resource 534)

DNA damage response > homologous recombination repair (HR) > Smc5-Smc6 complex > NSE2-SMC5-SMC6 subcomplex > component SMC5 (1):
bv2_029000_rnxf

DNA damage response > homologous recombination repair (HR) > Smc5-Smc6 complex > NSE2-SMC5-SMC6 subcomplex > component SMC6 (1):
- bv3_067820_pugm

DNA damage response > homologous recombination repair (HR) > Smc5-Smc6 complex > NSE2-SMC5-SMC6 subcomplex > SUMO-ligase component HYP2/NSE2 (1):
- bv4_086540_udpe

Identifier: 14.3.4.1
Parent bin: DNA damage response > homologous recombination repair (HR) > Smc5-Smc6 complex
Child terms with annotated genes: DNA damage response > homologous recombination repair (HR) > Smc5-Smc6 complex > NSE2-SMC5-SMC6 subcomplex > component SMC5 (1); DNA damage response > homologous recombination repair (HR) > Smc5-Smc6 complex > NSE2-SMC5-SMC6 subcomplex > component SMC6 (1); DNA damage response > homologous recombination repair (HR) > Smc5-Smc6 complex > NSE2-SMC5-SMC6 subcomplex > SUMO-ligase component HYP2/NSE2 (1)
